Organism: Chimaeribacter californicus. Proteins placed by automatic annotation (unreviewed entries).

Member: anhydro-N-acetylmuramic acid kinase (EC 2.7.1.170). Genes: anmK (CYR55_01890, A0A2N5EGC4)
  1,6-anhydro-N-acetyl-beta-muramate + ATP + H2O = N-acetyl-D-muramate 6-phosphate + ADP + H(+) [RHEA:24952]
Member: N-acetylmuramic acid 6-phosphate etherase (EC 4.2.1.126). Genes: murQ (CYR55_11210, A0A2N5E620)
  N-acetyl-D-muramate 6-phosphate + H2O = N-acetyl-D-glucosamine 6-phosphate + (R)-lactate [RHEA:26410]
Member: UDP-N-acetylmuramate L-alanyl-gamma-D-glutamyl-meso-2,6-diaminoheptanedioate ligase (EC 6.3.2.45). Genes: mpl (CYR55_12225, A0A2N5E5A6)
  UDP-N-acetyl-alpha-D-muramate + L-alanyl-gamma-D-glutamyl-meso-2,6-diaminopimelate + ATP = UDP-N-acetyl-alpha-D-muramoyl-L-alanyl-gamma-D-glutamyl-meso-2,6-diaminopimelate + ADP + phosphate + H(+) [RHEA:29563]
Other members. Genes: nagZ (CYR55_01055, A0A2N5EFX3)

Pathway: peptidoglycan recycling (cell wall biogenesis) in Chimaeribacter californicus.
